A KEGG organism pathway
Organism: Ruegeria pomeroyi (Prokaryotes > Bacteria > Alphaproteobacteria > Ruegeria)
Genes are placed on KEGG's reference pathway by orthology. The organism may not use every step.

Genes
SPO3654: 7-alpha-hydroxysteroid dehydrogenase, putative [K00076; EC 1.1.1.159]

Compounds on the reference map, across all species
Cholic acid; Glycocholate; Chenodeoxycholate; Lithocholic acid; Deoxycholic acid; Taurocholate; Chenodeoxycholoyl-CoA; Taurochenodeoxycholate; Glycochenodeoxycholate; Ursodiol; Murideoxycholate; Hyodeoxycholate; Ursocholate; 12-Epideoxycholic acid; alpha-Muricholate; Hyocholate; Vulpecholate; alpha-Phocaecholic acid; beta-Phocaecholate; Bitocholate; Isolithocholate; Isochenodeoxycholate; Isoursodeoxycholate; Allochenodeoxycholate; Avicholate; Haemulcholate; Allodeoxycholate; Ursodeoxycholoyl-CoA; beta-Muricholate; omega-Muricholate; Allocholic acid; 3beta,12alpha-Dihydroxy-5beta-cholanoate; Alloavicholate; Avideoxycholate; Cygnocholate; Lithocholoyl-CoA

The pathway described above: Secondary bile acid biosynthesis - Ruegeria pomeroyi
KEGG pathway sil00121
Class: Metabolism > Lipid metabolism

The secondary bile acids are derived from the primary bile acids by the enzymatic action of intestinal bacteria through the process of deconjugation and dehydroxylation. The secondary bile acids in humans include deoxycholic acid and lithocholic acid, formed from the 7alpha-dehydroxylation of cholic acid and chenodeoxycholic acid, respectively.
